Organism: Zea mays
Source: MapMan bin assignment (PLAZA 5.0)

Genes assigned to this bin (430):
Zm00001eb266140, Zm00001eb018290, Zm00001eb077750, LOC100279919, LOCLOC100284690, LOC103639215, Zm00001eb074400, LOC109939699, LOC103650269, Zm00001eb310280, Zm00001eb353380, LOC100216746, LOC103656014, LOC100217243, LOC103647166, LOC103655628, LOC100381624, LOC103647706, LOC103634833, LOC100191365, LOC100191721, Zm00001eb250850, LOC103649558, Zm00001eb422310, LOC109944370,
Zm00001eb286990, LOC103628280, LOC100192957, LOC103647077, Zm00001eb304820, LOC103650703, LOC103638319, Zm00001eb310570, Zm00001eb256750, LOC103645896, Zm00001eb377990, Zm00001eb099320, LOC103628028, Zm00001eb128790, Zm00001eb162660, LOC103652360, Zm00001eb213130, LOC100282820, Zm00001eb268980, Zm00001eb147730, Zm00001eb417530, LOC103634669, LOC103641505, LOC103628995, Zm00001eb268700,
Zm00001eb036420, Zm00001eb270130, LOC103645465, Zm00001eb349560, Zm00001eb110900, Zm00001eb116650, Zm00001eb323360, Zm00001eb087360, LOC103631646, LOC103641588, LOC100382208, LRK10_14, Zm00001eb006990, LOC103628025, Zm00001eb442380, LOC100272957, Zm00001eb011520, Zm00001eb041870, Zm00001eb091050, LOC103649503, LOC100283009, Zm00001eb184730, LOC100193562, LOC103629777, Zm00001eb148870,
Zm00001eb121790, Zm00001eb154340, Zm00001eb194430, LOC100191493, Zm00001eb422270, Zm00001eb334680, LOC100281202, LOC118471942, Zm00001eb052420, Zm00001eb107770, LOC103627390, LOC103640322, Zm00001eb088890, LOC103653854, LOC103642154, LOC103626627, LOC100381637, Zm00001eb079690, LOC118472218, LOC103645139, LOC103634994, Zm00001eb301390, LOC103628516, LOC103646119, LOC100281786,
LOC100382053, Zm00001eb423060, Zm00001eb052400, Zm00001eb306150, LOC100191927, LOC103643796, Zm00001eb036430, Zm00001eb160860, Zm00001eb032700, LOC606428, LOC103651137, Zm00001eb320880, LOC100191537, LOC103646429, Zm00001eb259980, Zm00001eb397590, LOC109942176, Zm00001eb238720, Zm00001eb203910, LOC103642811, LOC103641821, LOC103635231, LOC103626075, LOC100383461, LOC103649884,
LOC103649993, Zm00001eb313130, LOC100193199, Zm00001eb154780, Zm00001eb124080, LOC103628591, Zm00001eb339780, Zm00001eb170120, LOC103646618, LOC103650178, LOC103652493, Zm00001eb424270, LOC103654319, Zm00001eb366060, LOC103645510, Zm00001eb238200, LOC103653761, LOC100501332, LOC100273223, Zm00001eb311140, LOC103652359, Zm00001eb393850, LOC103645607, LOC103636208, LOC103632201,
LOC109942585, Zm00001eb305360, Zm00001eb182400, LOC542271, LOC100281808, Zm00001eb419980, LOC100216635, LOC103645889, Zm00001eb290180, Zm00001eb371190, LOC100383417, LOC100280259, LOC103632842, Zm00001eb367910, Zm00001eb238870, LOC100277626, Zm00001eb195320, Zm00001eb024950, Zm00001eb081910, Zm00001eb381920, Zm00001eb233750, LOC100283204, Zm00001eb191470, LOC100281731, Zm00001eb109160,
Zm00001eb388940, LOC103648528, Zm00001eb178410, Zm00001eb130700, LOC100272734, LOC100274300, LOC103636195, Zm00001eb123820, LOC103636668, LOC103649762, LOC100280156, LOC100217162, CDKF-2_16, LOC100285492, Zm00001eb360420, Zm00001eb383740, LOC542104, LOC103653102, LOC100384143, LOC103653161, LOC100192893, Zm00001eb101970, Zm00001eb394370, Zm00001eb407570, CDKF-2_18,
LOC103645505, Zm00001eb034540, Zm00001eb257150, LOC103652774, LOC100272934, Zm00001eb141970, LOC103629065, LOC103652952, LOC103654972, Zm00001eb334670, LOC606407, LOC103652958, Zm00001eb060070, Zm00001eb283170, Zm00001eb383030, Zm00001eb206990, CDKF-2_24, Zm00001eb360790, Zm00001eb352690, LOC118472236, Zm00001eb030350, Zm00001eb411280, LOC100274231, LOC103647051, LOC103653760,
LOC100275543, Zm00001eb094900, LOC118476278, Zm00001eb381090, LOC103641589, Zm00001eb345030, LOC100217020, LOC103629681, LOC109940503, LOC100275358, LOC103646623, Zm00001eb306820, LOC103636761, LOC103645884, Zm00001eb411560, LOC100191746, LOC100272700, LOC103630776, LOC103639036, LOC103639080, LOC100191239, CDKF-2_13, LOC103634751, Zm00001eb086660, Zm00001eb422300,
Zm00001eb125690, Zm00001eb072250, LOC100282166, LOC542142, LOC118471941, Zm00001eb236260, Zm00001eb246310, LOC109941412, LOC103626108, Zm00001eb349580, Zm00001eb377100, Zm00001eb046250, Zm00001eb266110, LOC100279767, LOC103642306, Zm00001eb373000, Zm00001eb290260, LOC100279841, Zm00001eb423350, LOC103642797, Zm00001eb035330, Zm00001eb236580, Zm00001eb261370, LOC100216997, Zm00001eb132950,
LOC110806309, Zm00001eb121220, LOC100501217, Zm00001eb155710, LOC103637399, Zm00001eb242370, Zm00001eb160870, Zm00001eb231730, Zm00001eb059590, Zm00001eb416390, Zm00001eb425040, LOC100216621, LOC103645712, LOC100382228, LOC100283046, LOC100285589, Zm00001eb136700, LOC111589762, LOC100279755, LOC107403149, Zm00001eb309800, LOC103625819, LOC103637758, LOC103640843, LOC103652791,
LOC100280671, Zm00001eb234580, LOC103636631, LOC103642243, LOC103629860, LOC100191614, LOC103625890, LOC103650138, Zm00001eb402690, LOC100384765, Zm00001eb179770, LOC100282988, LOC103628026, Zm00001eb341950, LOC100273714, Zm00001eb112270, LOC100281444, LOC100192834, Zm00001eb169760, Zm00001eb379640, LOC100501564, Zm00001eb034310, LOC103641459, LOC118471940, Zm00001eb145220,
LOC103633442, LOC118472992, LOC103649538, LOC103645009, Zm00001eb374320, LOC100217276, Zm00001eb421490, Zm00001eb085990, Zm00001eb037180, LOC103651811, LOC100273915, Zm00001eb321520, Zm00001eb349610, LOC100382129, Zm00001eb233680, LOC100279562, LOC100383682, Zm00001eb136600, Zm00001eb291050, Zm00001eb217820, Zm00001eb076660, LOC103647090, Zm00001eb417710, Zm00001eb074190, Zm00001eb203880,
LOC103638794, LOC103632602, LOC100280107, LOC100304222, LOC118476721, LOC103654795, LOC100285528, LOC103629612, LOC103649803, Zm00001eb354160, Zm00001eb196950, LOC103632620, LOC100281600, Zm00001eb388980, LOC103638866, LOC103648426, Zm00001eb052380, LOC103651005, Zm00001eb165320, Zm00001eb074200, LOC100383603, LOC103635803, LOC103628023, LOC103630161, Zm00001eb253190,
LOC109944379, LOC100383362, LOC109944597, LOC103635614, Zm00001eb087310, LOC100279949, Zm00001eb234810, LOC103642376, LOC103649969, LOC103654421, Zm00001eb300600, Zm00001eb019060, Zm00001eb379780, LOC100279628, LOC103645511, Zm00001eb287170, Zm00001eb305120, LOC100273437, LOC100277943, LOC103641980, LOC100501125, LOC103645503, LOC100502082, LOC100285470, Zm00001eb220100,
LOC100381650, LOC542378, LOC100383536, Zm00001eb145170, LOC542671, Zm00001eb017580, Zm00001eb327490, Zm00001eb363910, Zm00001eb085930, Zm00001eb266030, LOC100272744, LOC109942171, Zm00001eb158010, LOC103634294, LOC103645449, LOC100279221, LOC100381337, LOC103643143, LOC118473301, Zm00001eb250020, Zm00001eb083330, Zm00001eb279050, Zm00001eb256760, Zm00001eb196450, LOC100193149,
LOC103637962, LOC103637988, LOC103640697, LOC103636194, LOC103641460

MapMan bin: Enzyme classification > EC_2 transferases > EC_2.7 transferase transferring phosphorus-containing group
Identifier: 50.2.7
Parent bin: Enzyme classification > EC_2 transferases
